Pathway: Fatty acid biosynthesis - Drosophila arizonae
KEGG pathway daz00061
Organism: Drosophila arizonae (Eukaryotes > Animals > Insects > Diptera)
Genes are placed on KEGG's reference pathway by orthology. The organism may not use every step.
Class: Metabolism > Lipid metabolism

[Fatty acid biosynthesis, elongation (module M00083, complete in this genome)]
(1) Acetyl-[acyl-carrier protein] + Malonyl-[acyl-carrier protein] => Acetoacetyl-[acp]. Acetyl-[acyl-carrier protein] + Malonyl-[acyl-carrier protein] <=> Acetoacetyl-[acp] + CO2 + Acyl-carrier protein (R04355, EC 2.3.1.179, 2.3.1.85). Catalysed by fatty acid synthase, animal type: FASN2 (108610876), FASN1 (108610878), FASN3 (108621673); 3-oxoacyl-[acyl-carrier-protein] synthase II: 108616856.
(2) Acetoacetyl-[acp] <=> (3R)-3-Hydroxybutanoyl-[acyl-carrier protein]. (3R)-3-Hydroxybutanoyl-[acyl-carrier protein] + NADP+ <=> Acetoacetyl-[acp] + NADPH + H+ (R04533, EC 2.3.1.85). Catalysed by fatty acid synthase, animal type: FASN2, FASN1, FASN3.
(3) (3R)-3-Hydroxybutanoyl-[acyl-carrier protein] <=> But-2-enoyl-[acyl-carrier protein]. (3R)-3-Hydroxybutanoyl-[acyl-carrier protein] <=> But-2-enoyl-[acyl-carrier protein] + H2O (R04428, EC 2.3.1.85). Catalysed by fatty acid synthase, animal type: FASN2, FASN1, FASN3.
(4) But-2-enoyl-[acyl-carrier protein] <=> Butyryl-[acp]. Butyryl-[acp] + NADP+ <=> But-2-enoyl-[acyl-carrier protein] + NADPH + H+ (R04430, EC 2.3.1.85). Catalysed by fatty acid synthase, animal type: FASN2, FASN1, FASN3.
(5) Butyryl-[acp] + Malonyl-[acyl-carrier protein] => 3-Oxohexanoyl-[acp]. Butyryl-[acp] + Malonyl-[acyl-carrier protein] <=> 3-Oxohexanoyl-[acp] + CO2 + Acyl-carrier protein (R04952, EC 2.3.1.179, 2.3.1.85). Catalysed by fatty acid synthase, animal type: FASN2, FASN1, FASN3; 3-oxoacyl-[acyl-carrier-protein] synthase II: 108616856.
(6) 3-Oxohexanoyl-[acp] <=> (3R)-3-Hydroxyhexanoyl-[acyl-carrier protein]. (3R)-3-Hydroxyhexanoyl-[acyl-carrier protein] + NADP+ <=> 3-Oxohexanoyl-[acp] + NADPH + H+ (R04953, EC 2.3.1.85). Catalysed by fatty acid synthase, animal type: FASN2, FASN1, FASN3.
(7) (3R)-3-Hydroxyhexanoyl-[acyl-carrier protein] <=> trans-Hex-2-enoyl-[acp]. (3R)-3-Hydroxyhexanoyl-[acyl-carrier protein] <=> trans-Hex-2-enoyl-[acp] + H2O (R04954, EC 2.3.1.85). Catalysed by fatty acid synthase, animal type: FASN2, FASN1, FASN3.
(8) trans-Hex-2-enoyl-[acp] <=> Hexanoyl-[acp]. Hexanoyl-[acp] + NADP+ <=> trans-Hex-2-enoyl-[acp] + NADPH + H+ (R04956, EC 2.3.1.85). Catalysed by fatty acid synthase, animal type: FASN2, FASN1, FASN3.
(9) Hexanoyl-[acp] + Malonyl-[acyl-carrier protein] => 3-Oxooctanoyl-[acp]. Hexanoyl-[acp] + Malonyl-[acyl-carrier protein] <=> 3-Oxooctanoyl-[acp] + CO2 + Acyl-carrier protein (R04957, EC 2.3.1.179, 2.3.1.85). Catalysed by fatty acid synthase, animal type: FASN2, FASN1, FASN3; 3-oxoacyl-[acyl-carrier-protein] synthase II: 108616856.
(10) 3-Oxooctanoyl-[acp] <=> (3R)-3-Hydroxyoctanoyl-[acyl-carrier protein]. (3R)-3-Hydroxyoctanoyl-[acyl-carrier protein] + NADP+ <=> 3-Oxooctanoyl-[acp] + NADPH + H+ (R04536, EC 2.3.1.85). Catalysed by fatty acid synthase, animal type: FASN2, FASN1, FASN3.
(11) (3R)-3-Hydroxyoctanoyl-[acyl-carrier protein] <=> trans-Oct-2-enoyl-[acp]. (3R)-3-Hydroxyoctanoyl-[acyl-carrier protein] <=> trans-Oct-2-enoyl-[acp] + H2O (R04537, EC 2.3.1.85). Catalysed by fatty acid synthase, animal type: FASN2, FASN1, FASN3.
(12) trans-Oct-2-enoyl-[acp] <=> Octanoyl-[acp]. Octanoyl-[acp] + NADP+ <=> trans-Oct-2-enoyl-[acp] + NADPH + H+ (R04959, EC 2.3.1.85). Catalysed by fatty acid synthase, animal type: FASN2, FASN1, FASN3.
(13) Octanoyl-[acp] + Malonyl-[acyl-carrier protein] => 3-Oxodecanoyl-[acp]. Octanoyl-[acp] + Malonyl-[acyl-carrier protein] <=> 3-Oxodecanoyl-[acp] + CO2 + Acyl-carrier protein (R04960, EC 2.3.1.179, 2.3.1.85). Catalysed by fatty acid synthase, animal type: FASN2, FASN1, FASN3; 3-oxoacyl-[acyl-carrier-protein] synthase II: 108616856.
(14) 3-Oxodecanoyl-[acp] <=> (3R)-3-Hydroxydecanoyl-[acyl-carrier protein]. (3R)-3-Hydroxydecanoyl-[acyl-carrier protein] + NADP+ <=> 3-Oxodecanoyl-[acp] + NADPH (R04534, EC 2.3.1.85). Catalysed by fatty acid synthase, animal type: FASN2, FASN1, FASN3.
(15) (3R)-3-Hydroxydecanoyl-[acyl-carrier protein] <=> trans-Dec-2-enoyl-[acp]. (3R)-3-Hydroxydecanoyl-[acyl-carrier protein] <=> trans-Dec-2-enoyl-[acp] + H2O (R04535, EC 2.3.1.85). Catalysed by fatty acid synthase, animal type: FASN2, FASN1, FASN3.
(16) trans-Dec-2-enoyl-[acp] <=> Decanoyl-[acp]. Decanoyl-[acp] + NADP+ <=> trans-Dec-2-enoyl-[acp] + NADPH + H+ (R04962, EC 2.3.1.85). Catalysed by fatty acid synthase, animal type: FASN2, FASN1, FASN3.
(17) Decanoyl-[acp] + Malonyl-[acyl-carrier protein] => 3-Oxododecanoyl-[acp]. Decanoyl-[acp] + Malonyl-[acyl-carrier protein] <=> 3-Oxododecanoyl-[acp] + CO2 + Acyl-carrier protein (R04963, EC 2.3.1.179, 2.3.1.85). Catalysed by fatty acid synthase, animal type: FASN2, FASN1, FASN3; 3-oxoacyl-[acyl-carrier-protein] synthase II: 108616856.
(18) 3-Oxododecanoyl-[acp] <=> (3R)-3-Hydroxydodecanoyl-[acyl-carrier protein]. (3R)-3-Hydroxydodecanoyl-[acyl-carrier protein] + NADP+ <=> 3-Oxododecanoyl-[acp] + NADPH + H+ (R04964, EC 2.3.1.85). Catalysed by fatty acid synthase, animal type: FASN2, FASN1, FASN3.
(19) (3R)-3-Hydroxydodecanoyl-[acyl-carrier protein] <=> trans-Dodec-2-enoyl-[acp]. (3R)-3-Hydroxydodecanoyl-[acyl-carrier protein] <=> trans-Dodec-2-enoyl-[acp] + H2O (R04965, EC 2.3.1.85). Catalysed by fatty acid synthase, animal type: FASN2, FASN1, FASN3.
(20) trans-Dodec-2-enoyl-[acp] <=> Dodecanoyl-[acyl-carrier protein]. Dodecanoyl-[acyl-carrier protein] + NADP+ <=> trans-Dodec-2-enoyl-[acp] + NADPH + H+ (R04725, EC 2.3.1.85). Catalysed by fatty acid synthase, animal type: FASN2, FASN1, FASN3.
(21) Dodecanoyl-[acyl-carrier protein] + Malonyl-[acyl-carrier protein] => 3-Oxotetradecanoyl-[acp]. Dodecanoyl-[acyl-carrier protein] + Malonyl-[acyl-carrier protein] <=> 3-Oxotetradecanoyl-[acp] + CO2 + Acyl-carrier protein (R04726, EC 2.3.1.179, 2.3.1.85). Catalysed by fatty acid synthase, animal type: FASN2, FASN1, FASN3; 3-oxoacyl-[acyl-carrier-protein] synthase II: 108616856.
(22) 3-Oxotetradecanoyl-[acp] <=> (3R)-3-Hydroxytetradecanoyl-[acyl-carrier protein]. (3R)-3-Hydroxytetradecanoyl-[acyl-carrier protein] + NADP+ <=> 3-Oxotetradecanoyl-[acp] + NADPH + H+ (R04566, EC 2.3.1.85). Catalysed by fatty acid synthase, animal type: FASN2, FASN1, FASN3.
(23) (3R)-3-Hydroxytetradecanoyl-[acyl-carrier protein] <=> trans-Tetradec-2-enoyl-[acp]. (3R)-3-Hydroxytetradecanoyl-[acyl-carrier protein] <=> trans-Tetradec-2-enoyl-[acp] + H2O (R04568, EC 2.3.1.85). Catalysed by fatty acid synthase, animal type: FASN2, FASN1, FASN3.
(24) trans-Tetradec-2-enoyl-[acp] <=> Tetradecanoyl-[acp]. Tetradecanoyl-[acp] + NADP+ <=> trans-Tetradec-2-enoyl-[acp] + NADPH + H+ (R04967, EC 2.3.1.85). Catalysed by fatty acid synthase, animal type: FASN2, FASN1, FASN3.
(25) Tetradecanoyl-[acp] + Malonyl-[acyl-carrier protein] => 3-Oxohexadecanoyl-[acp]. Tetradecanoyl-[acp] + Malonyl-[acyl-carrier protein] <=> 3-Oxohexadecanoyl-[acp] + CO2 + Acyl-carrier protein (R04968, EC 2.3.1.179, 2.3.1.85). Catalysed by fatty acid synthase, animal type: FASN2, FASN1, FASN3; 3-oxoacyl-[acyl-carrier-protein] synthase II: 108616856.
(26) 3-Oxohexadecanoyl-[acp] <=> (3R)-3-Hydroxypalmitoyl-[acyl-carrier protein]. (3R)-3-Hydroxypalmitoyl-[acyl-carrier protein] + NADP+ <=> 3-Oxohexadecanoyl-[acp] + NADPH + H+ (R04543, EC 2.3.1.85). Catalysed by fatty acid synthase, animal type: FASN2, FASN1, FASN3.
(27) (3R)-3-Hydroxypalmitoyl-[acyl-carrier protein] <=> trans-Hexadec-2-enoyl-[acp]. (3R)-3-Hydroxypalmitoyl-[acyl-carrier protein] <=> trans-Hexadec-2-enoyl-[acp] + H2O (R04544, EC 2.3.1.85). Catalysed by fatty acid synthase, animal type: FASN2, FASN1, FASN3.
(28) trans-Hexadec-2-enoyl-[acp] <=> Hexadecanoyl-[acp]. Hexadecanoyl-[acp] + NADP+ <=> trans-Hexadec-2-enoyl-[acp] + NADPH + H+ (R04970, EC 2.3.1.85). Catalysed by fatty acid synthase, animal type: FASN2, FASN1, FASN3.

[Fatty acid biosynthesis, initiation (module M00082, complete in this genome)]
(1) Acetyl-CoA <=> Malonyl-CoA. ATP + Acetyl-CoA + HCO3- <=> ADP + Orthophosphate + Malonyl-CoA (R00742, EC 6.4.1.2). Catalysed by acetyl-CoA carboxylase / biotin carboxylase 1: ACC (108616607).
(2) Malonyl-CoA => Malonyl-[acyl-carrier protein]. Malonyl-CoA + Acyl-carrier protein <=> CoA + Malonyl-[acyl-carrier protein] (R01626, EC 2.3.1.39, 2.3.1.85). Catalysed by [acyl-carrier-protein] S-malonyltransferase: beg (108612503); fatty acid synthase, animal type: FASN2, FASN1, FASN3.
(3) From the substrate of step 1: Acetyl-CoA => Acetyl-[acyl-carrier protein]. Acetyl-CoA + Acyl-carrier protein <=> CoA + Acetyl-[acyl-carrier protein] (R01624, EC 2.3.1.85). Catalysed by fatty acid synthase, animal type: FASN2, FASN1, FASN3.
(4) Acetyl-[acyl-carrier protein] + Malonyl-[acyl-carrier protein] => Acetoacetyl-[acp]. Reaction R04355 (FASN2, FASN1, FASN3, 108616856), as in step 1 of module M00083.

[Further reactions]
- Hexadecanoic acid => Palmitoyl-CoA. ATP + Hexadecanoic acid + CoA <=> AMP + Palmitoyl-CoA + Diphosphate (R01280, EC 6.2.1.3). Catalysed by long-chain-fatty-acid---CoA ligase: 108612354, Acsl (108616938); long-chain-fatty-acid---CoA ligase: bgm (108611702), hll (108611874).
- Acyl-[acyl-carrier protein] + Malonyl-[acyl-carrier protein] => 3-Oxoacyl-[acyl-carrier protein]. Acyl-[acyl-carrier protein] + Malonyl-[acyl-carrier protein] <=> 3-Oxoacyl-[acyl-carrier protein] + CO2 + Acyl-carrier protein (R02768, EC 2.3.1.179). Catalysed by 3-oxoacyl-[acyl-carrier-protein] synthase II: 108616856.
- trans-2,3-Dehydroacyl-[acyl-carrier protein] <=> Acyl-[acyl-carrier protein]. Acyl-[acyl-carrier protein] + NADP+ <=> trans-2,3-Dehydroacyl-[acyl-carrier protein] + NADPH + H+ (R01404, EC 1.3.1.10, 1.3.1.104). Catalysed by fatty acid synthase, animal type: FASN2, FASN1, FASN3.
- Hexadecanoyl-[acp] + Malonyl-[acyl-carrier protein] => 3-Oxostearoyl-[acp]. Hexadecanoyl-[acp] + Malonyl-[acyl-carrier protein] <=> 3-Oxostearoyl-[acp] + Acyl-carrier protein + CO2 (R07762, EC 2.3.1.179). Catalysed by 3-oxoacyl-[acyl-carrier-protein] synthase II: 108616856.
- Tetradecanoyl-[acp] => Tetradecanoic acid. Tetradecanoyl-[acp] + H2O <=> Acyl-carrier protein + Tetradecanoic acid (R08159, EC 3.1.2.14). Catalysed by fatty acid synthase, animal type: FASN2, FASN1, FASN3.
- Hexadecanoyl-[acp] => Hexadecanoic acid. Hexadecanoyl-[acp] + H2O <=> Acyl-carrier protein + Hexadecanoic acid (R01706, EC 2.3.1.85). Catalysed by fatty acid synthase, animal type: FASN2, FASN1, FASN3.
- Malonyl-CoA + Acetyl-CoA => Long-chain fatty acid. Acetyl-CoA + n Malonyl-CoA + 2n NADPH + 2n H+ <=> Long-chain fatty acid + n CO2 + 2n NADP+ + (n+1) CoA + n H2O (R05188, EC 2.3.1.85). Catalysed by fatty acid synthase, animal type: FASN2, FASN1, FASN3.
- Long-chain fatty acid => Long-chain acyl-CoA. ATP + Long-chain fatty acid + CoA <=> AMP + Diphosphate + Long-chain acyl-CoA (R00390, EC 6.2.1.3). Catalysed by long-chain-fatty-acid---CoA ligase: 108612354, Acsl; long-chain-fatty-acid---CoA ligase: bgm, hll.
- Malonate => Malonyl-CoA. ATP + Malonate + CoA <=> AMP + Diphosphate + Malonyl-CoA (R12300, EC 6.2.1.76, 6.2.1.-). Catalysed by malonyl-CoA/methylmalonyl-CoA synthetase: Acsf3 (108620017).

[Other genes on the map]
- ND-ACP (108613921): acyl carrier protein, mitochondrial isoform X1 [K03955]
- 108620169: estradiol 17-beta-dehydrogenase 8 [K13370; EC 1.1.1.62, 1.1.1.239]

[Modules complete in this genome]
- beta-Oxidation, acyl-CoA synthesis (M00086)
- Fatty acid biosynthesis, initiation (M00082)
- Fatty acid biosynthesis, elongation (M00083)
